Two-component system - Candidatus Babela massiliensis
KEGG pathway dpb02020
Organism: Candidatus Babela massiliensis (Prokaryotes > Bacteria > Bacteria incertae sedis > Babela)
Projected from a reference pathway through KEGG orthologs, so not all of it need apply to this organism.
Only part of this genome's gene assignments is listed here.
Class: Environmental Information Processing > Signal transduction

Genes:
glnA2 (BABL1_gene_238): glutamine synthetase [K01915; EC 6.3.1.2]
dnaA (BABL1_gene_806): chromosomal replication initiator protein [K02313]
pilA (BABL1_gene_641): type IV pilus assembly protein PilA [K02650]
degP (BABL1_gene_758): serine protease Do [K04771; EC 3.4.21.107]
